Methylglyoxal Metabolism in Stenoxybacter acetivorans DSM 19021
Subsystem of EMBL GEMs Stenoxybacter acetivorans DSM 19021, a genome-scale metabolic model of Stenoxybacter acetivorans DSM 19021. It holds 3 reactions and 3 genes.
The model file names no subsystems; reactions are grouped by the subsystem or pathway that their identifiers have in BiGG, VMH, KEGG or MetaCyc, so a group may be only a fragment of its pathway.

- Dihydroxyacetone phosphate => Methylglyoxal + Phosphate in the cytosol. Methylglyoxal synthase (EC 4.2.3.3), spontaneous (no gene).
- Reduced glutathione + Methylglyoxal => (R)-S-Lactoylglutathione in the cytosol. Lactoylglutathione lyase (EC 4.4.1.5), encoded by WP_037585559.1.
- H2O + (R)-S-Lactoylglutathione => Reduced glutathione + H+ + D-Lactate in the cytosol. Hydroxyacylglutathione hydrolase (EC 3.1.2.6), encoded by WP_037587591.1 or WP_037588469.1.